D-alanine biosynthesis in Paraglaciecola polaris LMG 21857

Class: Amino-acid biosynthesis. Proteins placed by automatic annotation (unreviewed entries).

Sub-pathway: D-alanine from L-alanine
Step 1 of 1: alanine racemase (EC 5.1.1.1). Genes: alr (GPLA_4052, K6ZFW6)
  L-alanine = D-alanine [RHEA:20249]
